Pyruvate metabolism in Zooshikella ganghwensis DSM 15267
Subsystem of EMBL GEMs Zooshikella ganghwensis DSM 15267, a genome-scale metabolic model of Zooshikella ganghwensis DSM 15267. It holds 10 reactions and 16 genes.
The model file names no subsystems; reactions are grouped by the subsystem or pathway that their identifiers have in BiGG, VMH, KEGG or MetaCyc, so a group may be only a fragment of its pathway.

1. Acetate kinase (ACKr), EC 2.7.2.15
   Acetate + ATP <=> Acetyl phosphate + ADP  (cytosol)
   Genes: WP_027706460.1

2. Phosphotransacetylase (PTAr), EC 2.3.1.8
   Acetyl-CoA + Phosphate <=> Acetyl phosphate + CoA  (cytosol)
   Genes: WP_038289376.1

3. Acetyl-CoA synthetase (ACS), EC 6.2.1.1
   Acetate + ATP + CoA => Acetyl-CoA + AMP + Diphosphate  (cytosol)
   Genes: WP_027706633.1 or WP_027707766.1 or WP_038291452.1 or WP_051311541.1

4. Acetaldehyde dehydrogenase (acetylating) (ACALD), EC 1.2.1.10
   Acetaldehyde + CoA + NAD+ <=> Acetyl-CoA + H+ + NADH  (cytosol)
   Genes: WP_027707942.1

5. Acetaldehyde dehydrogenase (ADHEr)
   Acetyl-CoA + 2 H+ + 2 NADH => CoA + Ethanol + 2 NAD+  (cytosol)
   Genes: WP_027707942.1

6. Alcohol dehydrogenase (ethanol) (ALCD2x), EC 1.1.1.71
   Ethanol + NAD+ <=> Acetaldehyde + H+ + NADH  (cytosol)
   Genes: WP_027707942.1 or WP_027708827.1 or WP_027709932.1 or WP_038291480.1

7. Alcohol dehydrogenase  reverse rxn  acetaldehyde   ethanol (ALCD2ir), EC 1.1.1.71
   Acetaldehyde + H+ + NADH => Ethanol + NAD+  (cytosol)
   Genes: WP_038291480.1

8. Aldose reductase (acetol) (ALR3)
   Acetol + H+ + NADPH => (S)-Propane-1,2-diol + NADP+  (cytosol)

9. Oxaloacetate decarboxylase (OAADC), EC 4.1.1.3
   H+ + Oxaloacetate => CO2 + Pyruvate  (cytosol)
   Genes: WP_084611103.1 or (WP_027708870.1 and WP_027708871.1 and WP_027708872.1)

10. Pyruvate formate lyase (PFL), EC 2.3.1.54
   CoA + Pyruvate => Acetyl-CoA + Formate  (cytosol)
   Genes: WP_051311248.1 or (WP_051311248.1 and WP_051311250.1)